Hydrogen sulfide biosynthesis in Candida viswanathii

Class: Sulfur metabolism. Proteins placed by automatic annotation (unreviewed entries).

Sub-pathway: sulfite from sulfate
Step 1 of 3: sulfate adenylyltransferase (EC 2.7.7.4). Genes: MET3_0 (Cantr_09615, A0A367YCG7), MET3_1 (Cantr_10785, A0A367YGU9)
  sulfate + ATP + H(+) = adenosine 5'-phosphosulfate + diphosphate [RHEA:18133]
Step 2 of 3: adenylyl-sulfate kinase (EC 2.7.1.25). Genes: sD (Cantr_00965, A0A367YJQ1)
  adenosine 5'-phosphosulfate + ATP = 3'-phosphoadenylyl sulfate + ADP + H(+) [RHEA:24152]
